Protein lipoylation via exogenous pathway in Petrotoga mexicana DSM 14811

Class: Protein modification. Proteins placed by automatic annotation (unreviewed entries).

Other members. Genes: X927_05410 (A0A2K1P9L6)
